Organism: Asparagus officinalis
Source: MapMan bin assignment (PLAZA 5.0)

Genes assigned to this bin (1):
- evm.TU.AsparagusV1_03.251.V1.1

MapMan bin: DNA damage response > homologous recombination repair (HR) > Smc5-Smc6 complex > NSE1-NSE3-NSE4 subcomplex > component NSE3
Identifier: 14.3.6.2.3
Parent bin: DNA damage response > homologous recombination repair (HR) > Smc5-Smc6 complex > NSE1-NSE3-NSE4 subcomplex
